MapMan bin: Phytohormone action > signalling peptides > NCRP (non-cysteine-rich-peptide) category > CEP-peptide activity > CEP-precursor polypeptide
Species: Arabidopsis thaliana
Database: MapMan bin assignment (MapMan store resource 532)
Identifier: 11.10.1.3.1
Parent bin: Phytohormone action > signalling peptides > NCRP (non-cysteine-rich-peptide) category > CEP-peptide activity

Genes assigned to this bin (10):
AT1G47485, AT2G35612, AT2G23445, AT5G66815, AT1G16950, AT1G29290, AT5G66816, AT3G50610, AT1G59835, AT2G23440
